RNA processing > RNA 3'-end processing > mRNA polyadenylation > Cleavage Stimulatory Factor (CstF) complex > component ESP1
Chenopodium quinoa, MapMan bin assignment (PLAZA 5.0)

Identifier: 16.3.1.3.4
Parent bin: RNA processing > RNA 3'-end processing > mRNA polyadenylation > Cleavage Stimulatory Factor (CstF) complex

Genes assigned to this bin (3):
- AUR62038115
- AUR62008463
- LOC110719812 (proline-rich protein 2-like)
